xylulose-monophosphate cycle

Organism: Oryza sativa japonica Nipponbare
Source: RiceCyc 3.0 (computationally predicted pathway/genome database)

Steps:
1. formaldehyde + D-xylulose-5-phosphate => dihydroxy-acetone + D-glyceraldehyde-3-phosphate (EC 2.2.1.3; FORMALDEHYDE-TRANSKETOLASE-RXN)
   no enzyme is linked to this step in the database
   follows step 5
2. dihydroxy-acetone + ATP => dihydroxy-acetone-phosphate + ADP (EC 2.7.1.29; GLYCERONE-KINASE-RXN)
   enzyme: glycerone kinase, encoded by LOC_Os03g51000.1 (LOC_OS03G51000.1)
3. dihydroxy-acetone-phosphate + D-glyceraldehyde-3-phosphate => fructose-1,6-bisphosphate (EC 4.1.2.13; F16ALDOLASE-RXN)
   enzyme: expressed protein, encoded by LOC_Os09g02540.1 (LOC_OS09G02540.1), LOC_Os07g15130.1 (LOC_OS07G15130.1)
   enzyme: fructose-bisphosphate aldolase, encoded by LOC_Os08g02700.1 (LOC_OS08G02700.1), LOC_Os06g14740.1 (LOC_OS06G14740.1), LOC_Os06g40640.1 (LOC_OS06G40640.1), LOC_Os05g33380.1 (LOC_OS05G33380.1), LOC_Os01g67860.1 (LOC_OS01G67860.1), LOC_Os01g02880.1 (LOC_OS01G02880.1), LOC_Os02g02390.1 (LOC_OS02G02390.1), LOC_Os11g07020.1 (LOC_OS11G07020.1), LOC_Os10g08022.1 (LOC_OS10G08022.1)
4. fructose-1,6-bisphosphate + H2O => fructose-6-phosphate + phosphate (EC 3.1.3.11; F16BDEPHOS-RXN)
   enzyme: phosphoric ester hydrolase, encoded by LOC_Os03g16050.1 (LOC_OS03G16050.1), LOC_Os01g64660.1 (LOC_OS01G64660.1)
   enzyme: fructose-bisphosphatase, encoded by LOC_Os05g36270.1 (LOC_OS05G36270.1)
5. fructose-6-phosphate + D-glyceraldehyde-3-phosphate => D-erythrose-4-phosphate + D-xylulose-5-phosphate (EC 2.2.1.1; 2TRANSKETO-RXN)
   enzyme: transketolase, encoded by LOC_Os06g04270.1 (LOC_OS06G04270.1), LOC_Os04g19740.1 (LOC_OS04G19740.1)

Genes (17): LOC_Os03g51000.1, LOC_Os09g02540.1, LOC_Os08g02700.1, LOC_Os07g15130.1, LOC_Os06g14740.1, LOC_Os06g40640.1, LOC_Os05g33380.1, LOC_Os01g67860.1, LOC_Os01g02880.1, LOC_Os02g02390.1, LOC_Os11g07020.1, LOC_Os10g08022.1, LOC_Os03g16050.1, LOC_Os01g64660.1, LOC_Os05g36270.1, LOC_Os06g04270.1, LOC_Os04g19740.1

Identifier: P185-PWY
Synonyms: formaldehyde fixation cycle
Pathway class: Formaldehyde Assimilation
Expected taxonomic range: Fungi
Evidence: computational
